Lipoprotein biosynthesis (N-acyl transfer) in Nitrospirillum viridazoti CBAmc

Class: Protein modification. Proteins placed by automatic annotation (unreviewed entries).

Member: apolipoprotein N-acyltransferase (EC 2.3.1.269). Genes: lnt (Y958_00045, A0A248JKU6)
  N-terminal S-1,2-diacyl-sn-glyceryl-L-cysteinyl-[lipoprotein] + a glycerophospholipid = N-acyl-S-1,2-diacyl-sn-glyceryl-L-cysteinyl-[lipoprotein] + a 2-acyl-sn-glycero-3-phospholipid + H(+) [RHEA:48228]
